LPS lipid A biosynthesis in Desulfosoma caldarium

Class: Bacterial outer membrane biogenesis. Proteins placed by automatic annotation (unreviewed entries).

Member: UDP-3-O-(3-hydroxymyristoyl)glucosamine N-acyltransferase (EC 2.3.1.191). Genes: lpxD (EDC27_1930, A0A3N1UWD2)
  a UDP-3-O-[(3R)-3-hydroxyacyl]-alpha-D-glucosamine + a (3R)-hydroxyacyl-[ACP] = a UDP-2-N,3-O-bis[(3R)-3-hydroxyacyl]-alpha-D-glucosamine + holo-[ACP] + H(+) [RHEA:53836]
Member: lipid-A-disaccharide synthase (EC 2.4.1.182). Genes: lpxB (EDC27_1926, A0A3N1UUK7)
  a lipid X + a UDP-2-N,3-O-bis[(3R)-3-hydroxyacyl]-alpha-D-glucosamine = a lipid A disaccharide + UDP + H(+) [RHEA:67828]
